Pathway: Phosphonate and phosphinate metabolism - Zophobihabitans entericus
KEGG pathway orb00440
Organism: Zophobihabitans entericus (Prokaryotes > Bacteria > other Gammaproteobacteria > Zophobihabitans)
Derived from the reference map by orthology, which does not show that the pathway is active here.
Class: Metabolism > Metabolism of other amino acids

Reactions
* alpha-D-Ribose 1,2-cyclic phosphate 5-phosphate => D-Ribose 1,5-bisphosphate. alpha-D-Ribose 1,2-cyclic phosphate 5-phosphate + H2O <=> D-Ribose 1,5-bisphosphate (R10205, EC 3.1.4.55). Catalysed by phosphoribosyl 1,2-cyclic phosphate phosphodiesterase: IPMB12_04730.
* alpha-D-Ribose 1,2-cyclic phosphate 5-phosphate => D-Ribose 2,5-bisphosphate. alpha-D-Ribose 1,2-cyclic phosphate 5-phosphate + H2O <=> D-Ribose 2,5-bisphosphate (R10972, EC 3.1.4.57). Catalysed by phosphoribosyl 1,2-cyclic phosphate 1,2-diphosphodiesterase: IPMB12_08225.
* D-Ribose 2,5-bisphosphate => D-Ribose 5-phosphate. D-Ribose 2,5-bisphosphate + H2O <=> D-Ribose 5-phosphate + Orthophosphate (R10973, EC 3.1.4.57). Catalysed by phosphoribosyl 1,2-cyclic phosphate 1,2-diphosphodiesterase: IPMB12_08225.
